Organism: Lonicera japonica
Source: MapMan bin assignment (PLAZA 5.0)

Genes assigned to this bin (1):
- Lj6C811T17

MapMan bin: Cell cycle organisation > mitosis and meiosis > meiotic recombination > meiotic double strand break processing > regulatory protein for RAD50 nuclear import (PHS1)
Identifier: 13.3.5.3.2
Parent bin: Cell cycle organisation > mitosis and meiosis > meiotic recombination > meiotic double strand break processing
